Organism: Aquamicrobium lusatiense. Proteins placed by automatic annotation (unreviewed entries).

Sub-pathway: L-glutamate 5-semialdehyde from L-glutamate
Step 1 of 2: glutamate 5-kinase (EC 2.7.2.11). Genes: proB (HNR59_000090, A0A7W9RYV0)
  L-glutamate + ATP = L-glutamyl 5-phosphate + ADP [RHEA:14877]
Step 2 of 2: glutamate-5-semialdehyde dehydrogenase (EC 1.2.1.41). Genes: proA (HNR59_000089, A0A7W9VSG9)
  L-glutamate 5-semialdehyde + phosphate + NADP(+) = L-glutamyl 5-phosphate + NADPH + H(+) [RHEA:19541]

Sub-pathway: L-proline from L-glutamate 5-semialdehyde
Step 1 of 1: pyrroline-5-carboxylate reductase (EC 1.5.1.2). Genes: proC (HNR59_000595, A0A7W9VUI3)
  L-proline + NADP(+) = (S)-1-pyrroline-5-carboxylate + NADPH + 2 H(+) [RHEA:14109]
  L-proline + NAD(+) = (S)-1-pyrroline-5-carboxylate + NADH + 2 H(+) [RHEA:14105]

Pathway: L-proline biosynthesis (amino-acid biosynthesis) in Aquamicrobium lusatiense.
